Pyridoxine 5'-phosphate biosynthesis in Treponema ruminis

Class: Cofactor biosynthesis. Proteins placed by automatic annotation (unreviewed entries).

Sub-pathway: pyridoxine 5'-phosphate from D-erythrose 4-phosphate
Step 3 of 5: phosphoserine transaminase (EC 2.6.1.52). Genes: serC (HNP76_001375, A0A7W8LM09)
  O-phospho-L-serine + 2-oxoglutarate = 3-phosphooxypyruvate + L-glutamate [RHEA:14329]
  4-(phosphooxy)-L-threonine + 2-oxoglutarate = (R)-3-hydroxy-2-oxo-4-phosphooxybutanoate + L-glutamate [RHEA:16573]
